Arachidonic acid metabolism in Homo sapiens (part 2 of 7)
Subsystem of ecHumanGEM (ecModels, model), a genome-scale metabolic model of Homo sapiens. It holds 1566 reactions and 108 genes.

260. (No26) (HMR_0939No26)
   0.00010808 prot_Q16696 + pmet_HMR_0939 -> 18-HETE + H2O + NADP+  (cytosol)
   Genes: CYP2A13

261. (No27) (HMR_0939No27)
   0.00010808 prot_P20853 + pmet_HMR_0939 -> 18-HETE + H2O + NADP+  (cytosol)
   Genes: CYP2A7

262. (No28) (HMR_0939No28)
   1.177e-05 prot_P11509 + pmet_HMR_0939 -> 18-HETE + H2O + NADP+  (cytosol)
   Genes: CYP2A6

263. (arm) (arm_HMR_0940)
   arachidonate + H+ + NADPH + O2 -> pmet_HMR_0940  (cytosol)
   Genes: CYP3A43 or CYP2D6 or CYP3A5 or CYP2C18 or CYP2E1 or CYP2J2 or CYP19A1 or CYP1B1 or CYP2C9 or CYP2C8 or CYP1A1 or CYP1A2 or CYP4B1 or CYP2U1 or CYP3A4 or CYP3A7 or CYP2C19 or CYP2S1 or CYP4F11 or CYP4Z1 or CYP4F12 or CYP4X1 or CYP4F8 or CYP2B6 or CYP2F1 or CYP2A13 or CYP2A7 or CYP2A6

264. (No1) (HMR_0940No1)
   0.00010808 prot_Q9HB55 + pmet_HMR_0940 -> 19(S)-HETE + H2O + NADP+  (cytosol)
   Genes: CYP3A43

265. (No2) (HMR_0940No2)
   0.00010808 prot_P10635 + pmet_HMR_0940 -> 19(S)-HETE + H2O + NADP+  (cytosol)
   Genes: CYP2D6

266. (No3) (HMR_0940No3)
   0.00010808 prot_P20815 + pmet_HMR_0940 -> 19(S)-HETE + H2O + NADP+  (cytosol)
   Genes: CYP3A5

267. (No4) (HMR_0940No4)
   0.00010808 prot_P33260 + pmet_HMR_0940 -> 19(S)-HETE + H2O + NADP+  (cytosol)
   Genes: CYP2C18

268. (No5) (HMR_0940No5)
   1.177e-05 prot_P05181 + pmet_HMR_0940 -> 19(S)-HETE + H2O + NADP+  (cytosol)
   Genes: CYP2E1

269. (No6) (HMR_0940No6)
   0.00010808 prot_P51589 + pmet_HMR_0940 -> 19(S)-HETE + H2O + NADP+  (cytosol)
   Genes: CYP2J2

270. (No7) (HMR_0940No7)
   0.00010808 prot_P11511 + pmet_HMR_0940 -> 19(S)-HETE + H2O + NADP+  (cytosol)
   Genes: CYP19A1

271. (No8) (HMR_0940No8)
   0.00010808 prot_Q16678 + pmet_HMR_0940 -> 19(S)-HETE + H2O + NADP+  (cytosol)
   Genes: CYP1B1

272. (No9) (HMR_0940No9)
   1.177e-05 prot_P11712 + pmet_HMR_0940 -> 19(S)-HETE + H2O + NADP+  (cytosol)
   Genes: CYP2C9

273. (No10) (HMR_0940No10)
   0.00010808 prot_P10632 + pmet_HMR_0940 -> 19(S)-HETE + H2O + NADP+  (cytosol)
   Genes: CYP2C8

274. (No11) (HMR_0940No11)
   0.00010808 prot_P04798 + pmet_HMR_0940 -> 19(S)-HETE + H2O + NADP+  (cytosol)
   Genes: CYP1A1

275. (No12) (HMR_0940No12)
   0.00010808 prot_P05177 + pmet_HMR_0940 -> 19(S)-HETE + H2O + NADP+  (cytosol)
   Genes: CYP1A2

276. (No13) (HMR_0940No13)
   0.00010808 prot_P13584 + pmet_HMR_0940 -> 19(S)-HETE + H2O + NADP+  (cytosol)
   Genes: CYP4B1

277. (No14) (HMR_0940No14)
   0.00010808 prot_Q7Z449 + pmet_HMR_0940 -> 19(S)-HETE + H2O + NADP+  (cytosol)
   Genes: CYP2U1

278. (No15) (HMR_0940No15)
   0.0022222 prot_P08684 + pmet_HMR_0940 -> 19(S)-HETE + H2O + NADP+  (cytosol)
   Genes: CYP3A4

279. (No16) (HMR_0940No16)
   0.00010808 prot_P24462 + pmet_HMR_0940 -> 19(S)-HETE + H2O + NADP+  (cytosol)
   Genes: CYP3A7

280. (No17) (HMR_0940No17)
   1.177e-05 prot_P33261 + pmet_HMR_0940 -> 19(S)-HETE + H2O + NADP+  (cytosol)
   Genes: CYP2C19

281. (No18) (HMR_0940No18)
   0.00010808 prot_Q96SQ9 + pmet_HMR_0940 -> 19(S)-HETE + H2O + NADP+  (cytosol)
   Genes: CYP2S1

282. (No19) (HMR_0940No19)
   0.0006065 prot_Q9HBI6 + pmet_HMR_0940 -> 19(S)-HETE + H2O + NADP+  (cytosol)
   Genes: CYP4F11

283. (No20) (HMR_0940No20)
   0.00010808 prot_Q86W10 + pmet_HMR_0940 -> 19(S)-HETE + H2O + NADP+  (cytosol)
   Genes: CYP4Z1

284. (No21) (HMR_0940No21)
   0.00010808 prot_Q9HCS2 + pmet_HMR_0940 -> 19(S)-HETE + H2O + NADP+  (cytosol)
   Genes: CYP4F12

285. (No22) (HMR_0940No22)
   0.00010808 prot_Q8N118 + pmet_HMR_0940 -> 19(S)-HETE + H2O + NADP+  (cytosol)
   Genes: CYP4X1

286. (No23) (HMR_0940No23)
   0.00010808 prot_P98187 + pmet_HMR_0940 -> 19(S)-HETE + H2O + NADP+  (cytosol)
   Genes: CYP4F8

287. (No24) (HMR_0940No24)
   1.177e-05 prot_P20813 + pmet_HMR_0940 -> 19(S)-HETE + H2O + NADP+  (cytosol)
   Genes: CYP2B6

288. (No25) (HMR_0940No25)
   0.00010808 prot_P24903 + pmet_HMR_0940 -> 19(S)-HETE + H2O + NADP+  (cytosol)
   Genes: CYP2F1

289. (No26) (HMR_0940No26)
   0.00010808 prot_Q16696 + pmet_HMR_0940 -> 19(S)-HETE + H2O + NADP+  (cytosol)
   Genes: CYP2A13

290. (No27) (HMR_0940No27)
   0.00010808 prot_P20853 + pmet_HMR_0940 -> 19(S)-HETE + H2O + NADP+  (cytosol)
   Genes: CYP2A7

291. (No28) (HMR_0940No28)
   1.177e-05 prot_P11509 + pmet_HMR_0940 -> 19(S)-HETE + H2O + NADP+  (cytosol)
   Genes: CYP2A6

292. (arm) (arm_HMR_0941)
   arachidonate + H+ + NADPH + O2 -> pmet_HMR_0941  (cytosol)
   Genes: CYP4A22 or CYP4A11

293. (No1) (HMR_0941No1)
   pmet_HMR_0941 + 0.00033467 prot_Q5TCH4 -> 20-hydroxy-arachidonate + H2O + NADP+  (cytosol)
   Genes: CYP4A22

294. (No2) (HMR_0941No2)
   pmet_HMR_0941 + 0.00033467 prot_Q02928 -> 20-hydroxy-arachidonate + H2O + NADP+  (cytosol)
   Genes: CYP4A11

295. (arm) (arm_HMR_0942)
   arachidonate + H+ + NADPH + O2 -> pmet_HMR_0942  (cytosol)
   Genes: CYP3A43 or CYP2D6 or CYP3A5 or CYP2C18 or CYP2E1 or CYP2J2 or CYP19A1 or CYP1B1 or CYP2C9 or CYP2C8 or CYP1A1 or CYP1A2 or CYP4B1 or CYP2U1 or CYP3A4 or CYP3A7 or CYP2C19 or CYP2S1 or CYP4F11 or CYP4Z1 or CYP4F12 or CYP4X1 or CYP4F8 or CYP2B6 or CYP2F1 or CYP2A13 or CYP2A7 or CYP2A6

296. (No1) (HMR_0942No1)
   0.00010808 prot_Q9HB55 + pmet_HMR_0942 -> 5,6-EET + H2O + NADP+  (cytosol)
   Genes: CYP3A43

297. (arm) (arm_HMR_0945)
   5,6-EET + H2O -> pmet_HMR_0945  (cytosol)
   Genes: EPHX2 or EPHX1

298. (No1) (HMR_0945No1)
   5.5556e-05 prot_P34913 + pmet_HMR_0945 -> 5,6-DHET  (cytosol)
   Genes: EPHX2

299. (No2) (HMR_0945No2)
   5.2411e-06 prot_P07099 + pmet_HMR_0945 -> 5,6-DHET  (cytosol)
   Genes: EPHX1

300. (No2) (HMR_0942No2)
   0.00010808 prot_P10635 + pmet_HMR_0942 -> 5,6-EET + H2O + NADP+  (cytosol)
   Genes: CYP2D6

301. (No3) (HMR_0942No3)
   0.00010808 prot_P20815 + pmet_HMR_0942 -> 5,6-EET + H2O + NADP+  (cytosol)
   Genes: CYP3A5

302. (No4) (HMR_0942No4)
   0.00010808 prot_P33260 + pmet_HMR_0942 -> 5,6-EET + H2O + NADP+  (cytosol)
   Genes: CYP2C18

303. (No5) (HMR_0942No5)
   1.177e-05 prot_P05181 + pmet_HMR_0942 -> 5,6-EET + H2O + NADP+  (cytosol)
   Genes: CYP2E1

304. (No6) (HMR_0942No6)
   0.00010808 prot_P51589 + pmet_HMR_0942 -> 5,6-EET + H2O + NADP+  (cytosol)
   Genes: CYP2J2

305. (No7) (HMR_0942No7)
   0.00010808 prot_P11511 + pmet_HMR_0942 -> 5,6-EET + H2O + NADP+  (cytosol)
   Genes: CYP19A1

306. (No8) (HMR_0942No8)
   0.00010808 prot_Q16678 + pmet_HMR_0942 -> 5,6-EET + H2O + NADP+  (cytosol)
   Genes: CYP1B1

307. (No9) (HMR_0942No9)
   1.177e-05 prot_P11712 + pmet_HMR_0942 -> 5,6-EET + H2O + NADP+  (cytosol)
   Genes: CYP2C9

308. (No10) (HMR_0942No10)
   0.00010808 prot_P10632 + pmet_HMR_0942 -> 5,6-EET + H2O + NADP+  (cytosol)
   Genes: CYP2C8

309. (No11) (HMR_0942No11)
   0.00010808 prot_P04798 + pmet_HMR_0942 -> 5,6-EET + H2O + NADP+  (cytosol)
   Genes: CYP1A1

310. (No12) (HMR_0942No12)
   0.00010808 prot_P05177 + pmet_HMR_0942 -> 5,6-EET + H2O + NADP+  (cytosol)
   Genes: CYP1A2

311. (No13) (HMR_0942No13)
   0.00010808 prot_P13584 + pmet_HMR_0942 -> 5,6-EET + H2O + NADP+  (cytosol)
   Genes: CYP4B1

312. (No14) (HMR_0942No14)
   0.00010808 prot_Q7Z449 + pmet_HMR_0942 -> 5,6-EET + H2O + NADP+  (cytosol)
   Genes: CYP2U1

313. (No15) (HMR_0942No15)
   0.0022222 prot_P08684 + pmet_HMR_0942 -> 5,6-EET + H2O + NADP+  (cytosol)
   Genes: CYP3A4

314. (No16) (HMR_0942No16)
   0.00010808 prot_P24462 + pmet_HMR_0942 -> 5,6-EET + H2O + NADP+  (cytosol)
   Genes: CYP3A7

315. (No17) (HMR_0942No17)
   1.177e-05 prot_P33261 + pmet_HMR_0942 -> 5,6-EET + H2O + NADP+  (cytosol)
   Genes: CYP2C19

316. (No18) (HMR_0942No18)
   0.00010808 prot_Q96SQ9 + pmet_HMR_0942 -> 5,6-EET + H2O + NADP+  (cytosol)
   Genes: CYP2S1

317. (No19) (HMR_0942No19)
   0.0006065 prot_Q9HBI6 + pmet_HMR_0942 -> 5,6-EET + H2O + NADP+  (cytosol)
   Genes: CYP4F11

318. (No20) (HMR_0942No20)
   0.00010808 prot_Q86W10 + pmet_HMR_0942 -> 5,6-EET + H2O + NADP+  (cytosol)
   Genes: CYP4Z1

319. (No21) (HMR_0942No21)
   0.00010808 prot_Q9HCS2 + pmet_HMR_0942 -> 5,6-EET + H2O + NADP+  (cytosol)
   Genes: CYP4F12

320. (No22) (HMR_0942No22)
   0.00010808 prot_Q8N118 + pmet_HMR_0942 -> 5,6-EET + H2O + NADP+  (cytosol)
   Genes: CYP4X1

321. (No23) (HMR_0942No23)
   0.00010808 prot_P98187 + pmet_HMR_0942 -> 5,6-EET + H2O + NADP+  (cytosol)
   Genes: CYP4F8

322. (No24) (HMR_0942No24)
   1.177e-05 prot_P20813 + pmet_HMR_0942 -> 5,6-EET + H2O + NADP+  (cytosol)
   Genes: CYP2B6

323. (No25) (HMR_0942No25)
   0.00010808 prot_P24903 + pmet_HMR_0942 -> 5,6-EET + H2O + NADP+  (cytosol)
   Genes: CYP2F1

324. (No26) (HMR_0942No26)
   0.00010808 prot_Q16696 + pmet_HMR_0942 -> 5,6-EET + H2O + NADP+  (cytosol)
   Genes: CYP2A13

325. (No27) (HMR_0942No27)
   0.00010808 prot_P20853 + pmet_HMR_0942 -> 5,6-EET + H2O + NADP+  (cytosol)
   Genes: CYP2A7

326. (No28) (HMR_0942No28)
   1.177e-05 prot_P11509 + pmet_HMR_0942 -> 5,6-EET + H2O + NADP+  (cytosol)
   Genes: CYP2A6

327. (arm) (arm_HMR_0943)
   arachidonate + FADH2 + O2 -> pmet_HMR_0943  (cytosol)
   Genes: CYP3A43 or CYP2D6 or CYP3A5 or CYP2C18 or CYP2E1 or CYP2J2 or CYP19A1 or CYP1B1 or CYP2C9 or CYP2C8 or CYP1A1 or CYP1A2 or CYP4B1 or CYP2U1 or CYP3A4 or CYP3A7 or CYP2C19 or CYP2S1 or CYP4F11 or CYP4Z1 or CYP4F12 or CYP4X1 or CYP4F8 or CYP2B6 or CYP2F1 or CYP2A13 or CYP2A7 or CYP2A6 or CYP3A7-CYP3A51P

328. (No1) (HMR_0943No1)
   2.1701e-06 prot_Q9HB55 + pmet_HMR_0943 -> 5,6-EET + FAD + H2O  (cytosol)
   Genes: CYP3A43

329. (No2) (HMR_0943No2)
   2.1701e-06 prot_P10635 + pmet_HMR_0943 -> 5,6-EET + FAD + H2O  (cytosol)
   Genes: CYP2D6

330. (No3) (HMR_0943No3)
   2.1701e-06 prot_P20815 + pmet_HMR_0943 -> 5,6-EET + FAD + H2O  (cytosol)
   Genes: CYP3A5

331. (No4) (HMR_0943No4)
   2.1701e-06 prot_P33260 + pmet_HMR_0943 -> 5,6-EET + FAD + H2O  (cytosol)
   Genes: CYP2C18

332. (No5) (HMR_0943No5)
   6.5669e-06 prot_P05181 + pmet_HMR_0943 -> 5,6-EET + FAD + H2O  (cytosol)
   Genes: CYP2E1

333. (No6) (HMR_0943No6)
   2.1701e-06 prot_P51589 + pmet_HMR_0943 -> 5,6-EET + FAD + H2O  (cytosol)
   Genes: CYP2J2

334. (No7) (HMR_0943No7)
   2.1701e-06 prot_P11511 + pmet_HMR_0943 -> 5,6-EET + FAD + H2O  (cytosol)
   Genes: CYP19A1

335. (No8) (HMR_0943No8)
   2.1701e-06 prot_Q16678 + pmet_HMR_0943 -> 5,6-EET + FAD + H2O  (cytosol)
   Genes: CYP1B1

336. (No9) (HMR_0943No9)
   6.5669e-06 prot_P11712 + pmet_HMR_0943 -> 5,6-EET + FAD + H2O  (cytosol)
   Genes: CYP2C9

337. (No10) (HMR_0943No10)
   2.1701e-06 prot_P10632 + pmet_HMR_0943 -> 5,6-EET + FAD + H2O  (cytosol)
   Genes: CYP2C8

338. (No11) (HMR_0943No11)
   2.1701e-06 prot_P04798 + pmet_HMR_0943 -> 5,6-EET + FAD + H2O  (cytosol)
   Genes: CYP1A1

339. (No12) (HMR_0943No12)
   2.1701e-06 prot_P05177 + pmet_HMR_0943 -> 5,6-EET + FAD + H2O  (cytosol)
   Genes: CYP1A2

340. (No13) (HMR_0943No13)
   2.1701e-06 prot_P13584 + pmet_HMR_0943 -> 5,6-EET + FAD + H2O  (cytosol)
   Genes: CYP4B1

341. (No14) (HMR_0943No14)
   2.1701e-06 prot_Q7Z449 + pmet_HMR_0943 -> 5,6-EET + FAD + H2O  (cytosol)
   Genes: CYP2U1

342. (No15) (HMR_0943No15)
   2.1701e-06 prot_P08684 + pmet_HMR_0943 -> 5,6-EET + FAD + H2O  (cytosol)
   Genes: CYP3A4

343. (No16) (HMR_0943No16)
   2.1701e-06 prot_P24462 + pmet_HMR_0943 -> 5,6-EET + FAD + H2O  (cytosol)
   Genes: CYP3A7

344. (No17) (HMR_0943No17)
   6.5669e-06 prot_P33261 + pmet_HMR_0943 -> 5,6-EET + FAD + H2O  (cytosol)
   Genes: CYP2C19

345. (No18) (HMR_0943No18)
   2.1701e-06 prot_Q96SQ9 + pmet_HMR_0943 -> 5,6-EET + FAD + H2O  (cytosol)
   Genes: CYP2S1

346. (No19) (HMR_0943No19)
   6.5669e-06 prot_Q9HBI6 + pmet_HMR_0943 -> 5,6-EET + FAD + H2O  (cytosol)
   Genes: CYP4F11

347. (No20) (HMR_0943No20)
   2.1701e-06 prot_Q86W10 + pmet_HMR_0943 -> 5,6-EET + FAD + H2O  (cytosol)
   Genes: CYP4Z1

348. (No21) (HMR_0943No21)
   2.1701e-06 prot_Q9HCS2 + pmet_HMR_0943 -> 5,6-EET + FAD + H2O  (cytosol)
   Genes: CYP4F12

349. (No22) (HMR_0943No22)
   2.1701e-06 prot_Q8N118 + pmet_HMR_0943 -> 5,6-EET + FAD + H2O  (cytosol)
   Genes: CYP4X1

350. (No23) (HMR_0943No23)
   2.1701e-06 prot_P98187 + pmet_HMR_0943 -> 5,6-EET + FAD + H2O  (cytosol)
   Genes: CYP4F8

351. (No24) (HMR_0943No24)
   6.5669e-06 prot_P20813 + pmet_HMR_0943 -> 5,6-EET + FAD + H2O  (cytosol)
   Genes: CYP2B6

352. (No25) (HMR_0943No25)
   2.1701e-06 prot_P24903 + pmet_HMR_0943 -> 5,6-EET + FAD + H2O  (cytosol)
   Genes: CYP2F1

353. (No26) (HMR_0943No26)
   2.1701e-06 prot_Q16696 + pmet_HMR_0943 -> 5,6-EET + FAD + H2O  (cytosol)
   Genes: CYP2A13

354. (No27) (HMR_0943No27)
   2.1701e-06 prot_P20853 + pmet_HMR_0943 -> 5,6-EET + FAD + H2O  (cytosol)
   Genes: CYP2A7

355. (No28) (HMR_0943No28)
   6.5669e-06 prot_P11509 + pmet_HMR_0943 -> 5,6-EET + FAD + H2O  (cytosol)
   Genes: CYP2A6

356. (arm) (arm_HMR_0944)
   arachidonate + FADH2 + O2 -> pmet_HMR_0944  (endoplasmic reticulum)
   Genes: CYP3A43 or CYP2D6 or CYP3A5 or CYP2C18 or CYP2E1 or CYP2J2 or CYP19A1 or CYP1B1 or CYP2C9 or CYP2C8 or CYP1A1 or CYP1A2 or CYP4B1 or CYP2U1 or CYP3A4 or CYP3A7 or CYP2C19 or CYP2S1 or CYP4F11 or CYP4Z1 or CYP4F12 or CYP4X1 or CYP4F8 or CYP2B6 or CYP2F1 or CYP2A13 or CYP2A7 or CYP2A6 or CYP3A7-CYP3A51P

357. (No1) (HMR_0944No1)
   2.1701e-06 prot_Q9HB55 [cytosol] + pmet_HMR_0944 [endoplasmic reticulum] -> 5,6-EET [endoplasmic reticulum] + FAD [endoplasmic reticulum] + H2O [endoplasmic reticulum]
   Genes: CYP3A43

358. (No2) (HMR_0944No2)
   2.1701e-06 prot_P10635 [cytosol] + pmet_HMR_0944 [endoplasmic reticulum] -> 5,6-EET [endoplasmic reticulum] + FAD [endoplasmic reticulum] + H2O [endoplasmic reticulum]
   Genes: CYP2D6

359. (No3) (HMR_0944No3)
   2.1701e-06 prot_P20815 [cytosol] + pmet_HMR_0944 [endoplasmic reticulum] -> 5,6-EET [endoplasmic reticulum] + FAD [endoplasmic reticulum] + H2O [endoplasmic reticulum]
   Genes: CYP3A5

360. (No4) (HMR_0944No4)
   2.1701e-06 prot_P33260 [cytosol] + pmet_HMR_0944 [endoplasmic reticulum] -> 5,6-EET [endoplasmic reticulum] + FAD [endoplasmic reticulum] + H2O [endoplasmic reticulum]
   Genes: CYP2C18

361. (No5) (HMR_0944No5)
   6.5669e-06 prot_P05181 [cytosol] + pmet_HMR_0944 [endoplasmic reticulum] -> 5,6-EET [endoplasmic reticulum] + FAD [endoplasmic reticulum] + H2O [endoplasmic reticulum]
   Genes: CYP2E1

362. (No6) (HMR_0944No6)
   2.1701e-06 prot_P51589 [cytosol] + pmet_HMR_0944 [endoplasmic reticulum] -> 5,6-EET [endoplasmic reticulum] + FAD [endoplasmic reticulum] + H2O [endoplasmic reticulum]
   Genes: CYP2J2

363. (No7) (HMR_0944No7)
   2.1701e-06 prot_P11511 [cytosol] + pmet_HMR_0944 [endoplasmic reticulum] -> 5,6-EET [endoplasmic reticulum] + FAD [endoplasmic reticulum] + H2O [endoplasmic reticulum]
   Genes: CYP19A1

364. (No8) (HMR_0944No8)
   2.1701e-06 prot_Q16678 [cytosol] + pmet_HMR_0944 [endoplasmic reticulum] -> 5,6-EET [endoplasmic reticulum] + FAD [endoplasmic reticulum] + H2O [endoplasmic reticulum]
   Genes: CYP1B1

365. (No9) (HMR_0944No9)
   6.5669e-06 prot_P11712 [cytosol] + pmet_HMR_0944 [endoplasmic reticulum] -> 5,6-EET [endoplasmic reticulum] + FAD [endoplasmic reticulum] + H2O [endoplasmic reticulum]
   Genes: CYP2C9

366. (No10) (HMR_0944No10)
   2.1701e-06 prot_P10632 [cytosol] + pmet_HMR_0944 [endoplasmic reticulum] -> 5,6-EET [endoplasmic reticulum] + FAD [endoplasmic reticulum] + H2O [endoplasmic reticulum]
   Genes: CYP2C8

367. (No11) (HMR_0944No11)
   2.1701e-06 prot_P04798 [cytosol] + pmet_HMR_0944 [endoplasmic reticulum] -> 5,6-EET [endoplasmic reticulum] + FAD [endoplasmic reticulum] + H2O [endoplasmic reticulum]
   Genes: CYP1A1

368. (No12) (HMR_0944No12)
   2.1701e-06 prot_P05177 [cytosol] + pmet_HMR_0944 [endoplasmic reticulum] -> 5,6-EET [endoplasmic reticulum] + FAD [endoplasmic reticulum] + H2O [endoplasmic reticulum]
   Genes: CYP1A2

369. (No13) (HMR_0944No13)
   2.1701e-06 prot_P13584 [cytosol] + pmet_HMR_0944 [endoplasmic reticulum] -> 5,6-EET [endoplasmic reticulum] + FAD [endoplasmic reticulum] + H2O [endoplasmic reticulum]
   Genes: CYP4B1

370. (No14) (HMR_0944No14)
   2.1701e-06 prot_Q7Z449 [cytosol] + pmet_HMR_0944 [endoplasmic reticulum] -> 5,6-EET [endoplasmic reticulum] + FAD [endoplasmic reticulum] + H2O [endoplasmic reticulum]
   Genes: CYP2U1

371. (No15) (HMR_0944No15)
   2.1701e-06 prot_P08684 [cytosol] + pmet_HMR_0944 [endoplasmic reticulum] -> 5,6-EET [endoplasmic reticulum] + FAD [endoplasmic reticulum] + H2O [endoplasmic reticulum]
   Genes: CYP3A4

372. (No16) (HMR_0944No16)
   2.1701e-06 prot_P24462 [cytosol] + pmet_HMR_0944 [endoplasmic reticulum] -> 5,6-EET [endoplasmic reticulum] + FAD [endoplasmic reticulum] + H2O [endoplasmic reticulum]
   Genes: CYP3A7

373. (No17) (HMR_0944No17)
   6.5669e-06 prot_P33261 [cytosol] + pmet_HMR_0944 [endoplasmic reticulum] -> 5,6-EET [endoplasmic reticulum] + FAD [endoplasmic reticulum] + H2O [endoplasmic reticulum]
   Genes: CYP2C19

374. (No18) (HMR_0944No18)
   2.1701e-06 prot_Q96SQ9 [cytosol] + pmet_HMR_0944 [endoplasmic reticulum] -> 5,6-EET [endoplasmic reticulum] + FAD [endoplasmic reticulum] + H2O [endoplasmic reticulum]
   Genes: CYP2S1

375. (No19) (HMR_0944No19)
   6.5669e-06 prot_Q9HBI6 [cytosol] + pmet_HMR_0944 [endoplasmic reticulum] -> 5,6-EET [endoplasmic reticulum] + FAD [endoplasmic reticulum] + H2O [endoplasmic reticulum]
   Genes: CYP4F11

376. (No20) (HMR_0944No20)
   2.1701e-06 prot_Q86W10 [cytosol] + pmet_HMR_0944 [endoplasmic reticulum] -> 5,6-EET [endoplasmic reticulum] + FAD [endoplasmic reticulum] + H2O [endoplasmic reticulum]
   Genes: CYP4Z1

377. (No21) (HMR_0944No21)
   2.1701e-06 prot_Q9HCS2 [cytosol] + pmet_HMR_0944 [endoplasmic reticulum] -> 5,6-EET [endoplasmic reticulum] + FAD [endoplasmic reticulum] + H2O [endoplasmic reticulum]
   Genes: CYP4F12

378. (No22) (HMR_0944No22)
   2.1701e-06 prot_Q8N118 [cytosol] + pmet_HMR_0944 [endoplasmic reticulum] -> 5,6-EET [endoplasmic reticulum] + FAD [endoplasmic reticulum] + H2O [endoplasmic reticulum]
   Genes: CYP4X1

379. (No23) (HMR_0944No23)
   2.1701e-06 prot_P98187 [cytosol] + pmet_HMR_0944 [endoplasmic reticulum] -> 5,6-EET [endoplasmic reticulum] + FAD [endoplasmic reticulum] + H2O [endoplasmic reticulum]
   Genes: CYP4F8

380. (No24) (HMR_0944No24)
   6.5669e-06 prot_P20813 [cytosol] + pmet_HMR_0944 [endoplasmic reticulum] -> 5,6-EET [endoplasmic reticulum] + FAD [endoplasmic reticulum] + H2O [endoplasmic reticulum]
   Genes: CYP2B6

381. (No25) (HMR_0944No25)
   2.1701e-06 prot_P24903 [cytosol] + pmet_HMR_0944 [endoplasmic reticulum] -> 5,6-EET [endoplasmic reticulum] + FAD [endoplasmic reticulum] + H2O [endoplasmic reticulum]
   Genes: CYP2F1

382. (No26) (HMR_0944No26)
   2.1701e-06 prot_Q16696 [cytosol] + pmet_HMR_0944 [endoplasmic reticulum] -> 5,6-EET [endoplasmic reticulum] + FAD [endoplasmic reticulum] + H2O [endoplasmic reticulum]
   Genes: CYP2A13

383. (No27) (HMR_0944No27)
   2.1701e-06 prot_P20853 [cytosol] + pmet_HMR_0944 [endoplasmic reticulum] -> 5,6-EET [endoplasmic reticulum] + FAD [endoplasmic reticulum] + H2O [endoplasmic reticulum]
   Genes: CYP2A7

384. (No28) (HMR_0944No28)
   6.5669e-06 prot_P11509 [cytosol] + pmet_HMR_0944 [endoplasmic reticulum] -> 5,6-EET [endoplasmic reticulum] + FAD [endoplasmic reticulum] + H2O [endoplasmic reticulum]
   Genes: CYP2A6

385. (arm) (arm_HMR_0946)
   arachidonate + H+ + NADPH + O2 -> pmet_HMR_0946  (cytosol)
   Genes: CYP3A43 or CYP2D6 or CYP3A5 or CYP2C18 or CYP2E1 or CYP2J2 or CYP19A1 or CYP1B1 or CYP2C9 or CYP2C8 or CYP1A1 or CYP1A2 or CYP4B1 or CYP2U1 or CYP3A4 or CYP3A7 or CYP2C19 or CYP2S1 or CYP4F11 or CYP4Z1 or CYP4F12 or CYP4X1 or CYP4F8 or CYP2B6 or CYP2F1 or CYP2A13 or CYP2A7 or CYP2A6

386. (No1) (HMR_0946No1)
   0.00010808 prot_Q9HB55 + pmet_HMR_0946 -> 8,9-EET + H2O + NADP+  (cytosol)
   Genes: CYP3A43

387. (arm) (arm_HMR_0949)
   8,9-EET + H2O -> pmet_HMR_0949  (cytosol)
   Genes: EPHX2 or EPHX1

388. (No1) (HMR_0949No1)
   5.5556e-05 prot_P34913 + pmet_HMR_0949 -> 8,9-DHET  (cytosol)
   Genes: EPHX2

389. (No2) (HMR_0949No2)
   5.2411e-06 prot_P07099 + pmet_HMR_0949 -> 8,9-DHET  (cytosol)
   Genes: EPHX1

390. (No2) (HMR_0946No2)
   0.00010808 prot_P10635 + pmet_HMR_0946 -> 8,9-EET + H2O + NADP+  (cytosol)
   Genes: CYP2D6

391. (No3) (HMR_0946No3)
   0.00010808 prot_P20815 + pmet_HMR_0946 -> 8,9-EET + H2O + NADP+  (cytosol)
   Genes: CYP3A5

392. (No4) (HMR_0946No4)
   0.00010808 prot_P33260 + pmet_HMR_0946 -> 8,9-EET + H2O + NADP+  (cytosol)
   Genes: CYP2C18

393. (No5) (HMR_0946No5)
   1.177e-05 prot_P05181 + pmet_HMR_0946 -> 8,9-EET + H2O + NADP+  (cytosol)
   Genes: CYP2E1

394. (No6) (HMR_0946No6)
   0.00010808 prot_P51589 + pmet_HMR_0946 -> 8,9-EET + H2O + NADP+  (cytosol)
   Genes: CYP2J2

395. (No7) (HMR_0946No7)
   0.00010808 prot_P11511 + pmet_HMR_0946 -> 8,9-EET + H2O + NADP+  (cytosol)
   Genes: CYP19A1

396. (No8) (HMR_0946No8)
   0.00010808 prot_Q16678 + pmet_HMR_0946 -> 8,9-EET + H2O + NADP+  (cytosol)
   Genes: CYP1B1

397. (No9) (HMR_0946No9)
   1.177e-05 prot_P11712 + pmet_HMR_0946 -> 8,9-EET + H2O + NADP+  (cytosol)
   Genes: CYP2C9

398. (No10) (HMR_0946No10)
   0.00010808 prot_P10632 + pmet_HMR_0946 -> 8,9-EET + H2O + NADP+  (cytosol)
   Genes: CYP2C8

399. (No11) (HMR_0946No11)
   0.00010808 prot_P04798 + pmet_HMR_0946 -> 8,9-EET + H2O + NADP+  (cytosol)
   Genes: CYP1A1

400. (No12) (HMR_0946No12)
   0.00010808 prot_P05177 + pmet_HMR_0946 -> 8,9-EET + H2O + NADP+  (cytosol)
   Genes: CYP1A2

401. (No13) (HMR_0946No13)
   0.00010808 prot_P13584 + pmet_HMR_0946 -> 8,9-EET + H2O + NADP+  (cytosol)
   Genes: CYP4B1

402. (No14) (HMR_0946No14)
   0.00010808 prot_Q7Z449 + pmet_HMR_0946 -> 8,9-EET + H2O + NADP+  (cytosol)
   Genes: CYP2U1

403. (No15) (HMR_0946No15)
   0.0022222 prot_P08684 + pmet_HMR_0946 -> 8,9-EET + H2O + NADP+  (cytosol)
   Genes: CYP3A4

404. (No16) (HMR_0946No16)
   0.00010808 prot_P24462 + pmet_HMR_0946 -> 8,9-EET + H2O + NADP+  (cytosol)
   Genes: CYP3A7

405. (No17) (HMR_0946No17)
   1.177e-05 prot_P33261 + pmet_HMR_0946 -> 8,9-EET + H2O + NADP+  (cytosol)
   Genes: CYP2C19

406. (No18) (HMR_0946No18)
   0.00010808 prot_Q96SQ9 + pmet_HMR_0946 -> 8,9-EET + H2O + NADP+  (cytosol)
   Genes: CYP2S1

407. (No19) (HMR_0946No19)
   0.0006065 prot_Q9HBI6 + pmet_HMR_0946 -> 8,9-EET + H2O + NADP+  (cytosol)
   Genes: CYP4F11

408. (No20) (HMR_0946No20)
   0.00010808 prot_Q86W10 + pmet_HMR_0946 -> 8,9-EET + H2O + NADP+  (cytosol)
   Genes: CYP4Z1

409. (No21) (HMR_0946No21)
   0.00010808 prot_Q9HCS2 + pmet_HMR_0946 -> 8,9-EET + H2O + NADP+  (cytosol)
   Genes: CYP4F12

410. (No22) (HMR_0946No22)
   0.00010808 prot_Q8N118 + pmet_HMR_0946 -> 8,9-EET + H2O + NADP+  (cytosol)
   Genes: CYP4X1

411. (No23) (HMR_0946No23)
   0.00010808 prot_P98187 + pmet_HMR_0946 -> 8,9-EET + H2O + NADP+  (cytosol)
   Genes: CYP4F8

412. (No24) (HMR_0946No24)
   1.177e-05 prot_P20813 + pmet_HMR_0946 -> 8,9-EET + H2O + NADP+  (cytosol)
   Genes: CYP2B6

413. (No25) (HMR_0946No25)
   0.00010808 prot_P24903 + pmet_HMR_0946 -> 8,9-EET + H2O + NADP+  (cytosol)
   Genes: CYP2F1

414. (No26) (HMR_0946No26)
   0.00010808 prot_Q16696 + pmet_HMR_0946 -> 8,9-EET + H2O + NADP+  (cytosol)
   Genes: CYP2A13

415. (No27) (HMR_0946No27)
   0.00010808 prot_P20853 + pmet_HMR_0946 -> 8,9-EET + H2O + NADP+  (cytosol)
   Genes: CYP2A7

416. (No28) (HMR_0946No28)
   1.177e-05 prot_P11509 + pmet_HMR_0946 -> 8,9-EET + H2O + NADP+  (cytosol)
   Genes: CYP2A6

417. (arm) (arm_HMR_0947)
   arachidonate + FADH2 + O2 -> pmet_HMR_0947  (cytosol)
   Genes: CYP3A43 or CYP2D6 or CYP3A5 or CYP2C18 or CYP2E1 or CYP2J2 or CYP19A1 or CYP1B1 or CYP2C9 or CYP2C8 or CYP1A1 or CYP1A2 or CYP4B1 or CYP2U1 or CYP3A4 or CYP3A7 or CYP2C19 or CYP2S1 or CYP4F11 or CYP4Z1 or CYP4F12 or CYP4X1 or CYP4F8 or CYP2B6 or CYP2F1 or CYP2A13 or CYP2A7 or CYP2A6 or CYP3A7-CYP3A51P

418. (No1) (HMR_0947No1)
   2.1701e-06 prot_Q9HB55 + pmet_HMR_0947 -> 8,9-EET + FAD + H2O  (cytosol)
   Genes: CYP3A43

419. (No2) (HMR_0947No2)
   2.1701e-06 prot_P10635 + pmet_HMR_0947 -> 8,9-EET + FAD + H2O  (cytosol)
   Genes: CYP2D6

420. (No3) (HMR_0947No3)
   2.1701e-06 prot_P20815 + pmet_HMR_0947 -> 8,9-EET + FAD + H2O  (cytosol)
   Genes: CYP3A5

421. (No4) (HMR_0947No4)
   2.1701e-06 prot_P33260 + pmet_HMR_0947 -> 8,9-EET + FAD + H2O  (cytosol)
   Genes: CYP2C18

422. (No5) (HMR_0947No5)
   6.5669e-06 prot_P05181 + pmet_HMR_0947 -> 8,9-EET + FAD + H2O  (cytosol)
   Genes: CYP2E1

423. (No6) (HMR_0947No6)
   2.1701e-06 prot_P51589 + pmet_HMR_0947 -> 8,9-EET + FAD + H2O  (cytosol)
   Genes: CYP2J2

424. (No7) (HMR_0947No7)
   2.1701e-06 prot_P11511 + pmet_HMR_0947 -> 8,9-EET + FAD + H2O  (cytosol)
   Genes: CYP19A1

425. (No8) (HMR_0947No8)
   2.1701e-06 prot_Q16678 + pmet_HMR_0947 -> 8,9-EET + FAD + H2O  (cytosol)
   Genes: CYP1B1

426. (No9) (HMR_0947No9)
   6.5669e-06 prot_P11712 + pmet_HMR_0947 -> 8,9-EET + FAD + H2O  (cytosol)
   Genes: CYP2C9

427. (No10) (HMR_0947No10)
   2.1701e-06 prot_P10632 + pmet_HMR_0947 -> 8,9-EET + FAD + H2O  (cytosol)
   Genes: CYP2C8

428. (No11) (HMR_0947No11)
   2.1701e-06 prot_P04798 + pmet_HMR_0947 -> 8,9-EET + FAD + H2O  (cytosol)
   Genes: CYP1A1

429. (No12) (HMR_0947No12)
   2.1701e-06 prot_P05177 + pmet_HMR_0947 -> 8,9-EET + FAD + H2O  (cytosol)
   Genes: CYP1A2

430. (No13) (HMR_0947No13)
   2.1701e-06 prot_P13584 + pmet_HMR_0947 -> 8,9-EET + FAD + H2O  (cytosol)
   Genes: CYP4B1

431. (No14) (HMR_0947No14)
   2.1701e-06 prot_Q7Z449 + pmet_HMR_0947 -> 8,9-EET + FAD + H2O  (cytosol)
   Genes: CYP2U1

432. (No15) (HMR_0947No15)
   2.1701e-06 prot_P08684 + pmet_HMR_0947 -> 8,9-EET + FAD + H2O  (cytosol)
   Genes: CYP3A4

433. (No16) (HMR_0947No16)
   2.1701e-06 prot_P24462 + pmet_HMR_0947 -> 8,9-EET + FAD + H2O  (cytosol)
   Genes: CYP3A7

434. (No17) (HMR_0947No17)
   6.5669e-06 prot_P33261 + pmet_HMR_0947 -> 8,9-EET + FAD + H2O  (cytosol)
   Genes: CYP2C19

435. (No18) (HMR_0947No18)
   2.1701e-06 prot_Q96SQ9 + pmet_HMR_0947 -> 8,9-EET + FAD + H2O  (cytosol)
   Genes: CYP2S1

436. (No19) (HMR_0947No19)
   6.5669e-06 prot_Q9HBI6 + pmet_HMR_0947 -> 8,9-EET + FAD + H2O  (cytosol)
   Genes: CYP4F11

437. (No20) (HMR_0947No20)
   2.1701e-06 prot_Q86W10 + pmet_HMR_0947 -> 8,9-EET + FAD + H2O  (cytosol)
   Genes: CYP4Z1

438. (No21) (HMR_0947No21)
   2.1701e-06 prot_Q9HCS2 + pmet_HMR_0947 -> 8,9-EET + FAD + H2O  (cytosol)
   Genes: CYP4F12

439. (No22) (HMR_0947No22)
   2.1701e-06 prot_Q8N118 + pmet_HMR_0947 -> 8,9-EET + FAD + H2O  (cytosol)
   Genes: CYP4X1

440. (No23) (HMR_0947No23)
   2.1701e-06 prot_P98187 + pmet_HMR_0947 -> 8,9-EET + FAD + H2O  (cytosol)
   Genes: CYP4F8

441. (No24) (HMR_0947No24)
   6.5669e-06 prot_P20813 + pmet_HMR_0947 -> 8,9-EET + FAD + H2O  (cytosol)
   Genes: CYP2B6

442. (No25) (HMR_0947No25)
   2.1701e-06 prot_P24903 + pmet_HMR_0947 -> 8,9-EET + FAD + H2O  (cytosol)
   Genes: CYP2F1

443. (No26) (HMR_0947No26)
   2.1701e-06 prot_Q16696 + pmet_HMR_0947 -> 8,9-EET + FAD + H2O  (cytosol)
   Genes: CYP2A13

444. (No27) (HMR_0947No27)
   2.1701e-06 prot_P20853 + pmet_HMR_0947 -> 8,9-EET + FAD + H2O  (cytosol)
   Genes: CYP2A7

445. (No28) (HMR_0947No28)
   6.5669e-06 prot_P11509 + pmet_HMR_0947 -> 8,9-EET + FAD + H2O  (cytosol)
   Genes: CYP2A6

446. (arm) (arm_HMR_0948)
   arachidonate + FADH2 + O2 -> pmet_HMR_0948  (endoplasmic reticulum)
   Genes: CYP3A43 or CYP2D6 or CYP3A5 or CYP2C18 or CYP2E1 or CYP2J2 or CYP19A1 or CYP1B1 or CYP2C9 or CYP2C8 or CYP1A1 or CYP1A2 or CYP4B1 or CYP2U1 or CYP3A4 or CYP3A7 or CYP2C19 or CYP2S1 or CYP4F11 or CYP4Z1 or CYP4F12 or CYP4X1 or CYP4F8 or CYP2B6 or CYP2F1 or CYP2A13 or CYP2A7 or CYP2A6 or CYP3A7-CYP3A51P

447. (No1) (HMR_0948No1)
   2.1701e-06 prot_Q9HB55 [cytosol] + pmet_HMR_0948 [endoplasmic reticulum] -> 8,9-EET [endoplasmic reticulum] + FAD [endoplasmic reticulum] + H2O [endoplasmic reticulum]
   Genes: CYP3A43

448. (No2) (HMR_0948No2)
   2.1701e-06 prot_P10635 [cytosol] + pmet_HMR_0948 [endoplasmic reticulum] -> 8,9-EET [endoplasmic reticulum] + FAD [endoplasmic reticulum] + H2O [endoplasmic reticulum]
   Genes: CYP2D6

449. (No3) (HMR_0948No3)
   2.1701e-06 prot_P20815 [cytosol] + pmet_HMR_0948 [endoplasmic reticulum] -> 8,9-EET [endoplasmic reticulum] + FAD [endoplasmic reticulum] + H2O [endoplasmic reticulum]
   Genes: CYP3A5

450. (No4) (HMR_0948No4)
   2.1701e-06 prot_P33260 [cytosol] + pmet_HMR_0948 [endoplasmic reticulum] -> 8,9-EET [endoplasmic reticulum] + FAD [endoplasmic reticulum] + H2O [endoplasmic reticulum]
   Genes: CYP2C18

451. (No5) (HMR_0948No5)
   6.5669e-06 prot_P05181 [cytosol] + pmet_HMR_0948 [endoplasmic reticulum] -> 8,9-EET [endoplasmic reticulum] + FAD [endoplasmic reticulum] + H2O [endoplasmic reticulum]
   Genes: CYP2E1

452. (No6) (HMR_0948No6)
   2.1701e-06 prot_P51589 [cytosol] + pmet_HMR_0948 [endoplasmic reticulum] -> 8,9-EET [endoplasmic reticulum] + FAD [endoplasmic reticulum] + H2O [endoplasmic reticulum]
   Genes: CYP2J2

453. (No7) (HMR_0948No7)
   2.1701e-06 prot_P11511 [cytosol] + pmet_HMR_0948 [endoplasmic reticulum] -> 8,9-EET [endoplasmic reticulum] + FAD [endoplasmic reticulum] + H2O [endoplasmic reticulum]
   Genes: CYP19A1

454. (No8) (HMR_0948No8)
   2.1701e-06 prot_Q16678 [cytosol] + pmet_HMR_0948 [endoplasmic reticulum] -> 8,9-EET [endoplasmic reticulum] + FAD [endoplasmic reticulum] + H2O [endoplasmic reticulum]
   Genes: CYP1B1

455. (No9) (HMR_0948No9)
   6.5669e-06 prot_P11712 [cytosol] + pmet_HMR_0948 [endoplasmic reticulum] -> 8,9-EET [endoplasmic reticulum] + FAD [endoplasmic reticulum] + H2O [endoplasmic reticulum]
   Genes: CYP2C9

456. (No10) (HMR_0948No10)
   2.1701e-06 prot_P10632 [cytosol] + pmet_HMR_0948 [endoplasmic reticulum] -> 8,9-EET [endoplasmic reticulum] + FAD [endoplasmic reticulum] + H2O [endoplasmic reticulum]
   Genes: CYP2C8

457. (No11) (HMR_0948No11)
   2.1701e-06 prot_P04798 [cytosol] + pmet_HMR_0948 [endoplasmic reticulum] -> 8,9-EET [endoplasmic reticulum] + FAD [endoplasmic reticulum] + H2O [endoplasmic reticulum]
   Genes: CYP1A1

458. (No12) (HMR_0948No12)
   2.1701e-06 prot_P05177 [cytosol] + pmet_HMR_0948 [endoplasmic reticulum] -> 8,9-EET [endoplasmic reticulum] + FAD [endoplasmic reticulum] + H2O [endoplasmic reticulum]
   Genes: CYP1A2

459. (No13) (HMR_0948No13)
   2.1701e-06 prot_P13584 [cytosol] + pmet_HMR_0948 [endoplasmic reticulum] -> 8,9-EET [endoplasmic reticulum] + FAD [endoplasmic reticulum] + H2O [endoplasmic reticulum]
   Genes: CYP4B1

460. (No14) (HMR_0948No14)
   2.1701e-06 prot_Q7Z449 [cytosol] + pmet_HMR_0948 [endoplasmic reticulum] -> 8,9-EET [endoplasmic reticulum] + FAD [endoplasmic reticulum] + H2O [endoplasmic reticulum]
   Genes: CYP2U1

461. (No15) (HMR_0948No15)
   2.1701e-06 prot_P08684 [cytosol] + pmet_HMR_0948 [endoplasmic reticulum] -> 8,9-EET [endoplasmic reticulum] + FAD [endoplasmic reticulum] + H2O [endoplasmic reticulum]
   Genes: CYP3A4

462. (No16) (HMR_0948No16)
   2.1701e-06 prot_P24462 [cytosol] + pmet_HMR_0948 [endoplasmic reticulum] -> 8,9-EET [endoplasmic reticulum] + FAD [endoplasmic reticulum] + H2O [endoplasmic reticulum]
   Genes: CYP3A7

463. (No17) (HMR_0948No17)
   6.5669e-06 prot_P33261 [cytosol] + pmet_HMR_0948 [endoplasmic reticulum] -> 8,9-EET [endoplasmic reticulum] + FAD [endoplasmic reticulum] + H2O [endoplasmic reticulum]
   Genes: CYP2C19

464. (No18) (HMR_0948No18)
   2.1701e-06 prot_Q96SQ9 [cytosol] + pmet_HMR_0948 [endoplasmic reticulum] -> 8,9-EET [endoplasmic reticulum] + FAD [endoplasmic reticulum] + H2O [endoplasmic reticulum]
   Genes: CYP2S1

465. (No19) (HMR_0948No19)
   6.5669e-06 prot_Q9HBI6 [cytosol] + pmet_HMR_0948 [endoplasmic reticulum] -> 8,9-EET [endoplasmic reticulum] + FAD [endoplasmic reticulum] + H2O [endoplasmic reticulum]
   Genes: CYP4F11

466. (No20) (HMR_0948No20)
   2.1701e-06 prot_Q86W10 [cytosol] + pmet_HMR_0948 [endoplasmic reticulum] -> 8,9-EET [endoplasmic reticulum] + FAD [endoplasmic reticulum] + H2O [endoplasmic reticulum]
   Genes: CYP4Z1

467. (No21) (HMR_0948No21)
   2.1701e-06 prot_Q9HCS2 [cytosol] + pmet_HMR_0948 [endoplasmic reticulum] -> 8,9-EET [endoplasmic reticulum] + FAD [endoplasmic reticulum] + H2O [endoplasmic reticulum]
   Genes: CYP4F12

468. (No22) (HMR_0948No22)
   2.1701e-06 prot_Q8N118 [cytosol] + pmet_HMR_0948 [endoplasmic reticulum] -> 8,9-EET [endoplasmic reticulum] + FAD [endoplasmic reticulum] + H2O [endoplasmic reticulum]
   Genes: CYP4X1

469. (No23) (HMR_0948No23)
   2.1701e-06 prot_P98187 [cytosol] + pmet_HMR_0948 [endoplasmic reticulum] -> 8,9-EET [endoplasmic reticulum] + FAD [endoplasmic reticulum] + H2O [endoplasmic reticulum]
   Genes: CYP4F8

470. (No24) (HMR_0948No24)
   6.5669e-06 prot_P20813 [cytosol] + pmet_HMR_0948 [endoplasmic reticulum] -> 8,9-EET [endoplasmic reticulum] + FAD [endoplasmic reticulum] + H2O [endoplasmic reticulum]
   Genes: CYP2B6

471. (No25) (HMR_0948No25)
   2.1701e-06 prot_P24903 [cytosol] + pmet_HMR_0948 [endoplasmic reticulum] -> 8,9-EET [endoplasmic reticulum] + FAD [endoplasmic reticulum] + H2O [endoplasmic reticulum]
   Genes: CYP2F1

472. (No26) (HMR_0948No26)
   2.1701e-06 prot_Q16696 [cytosol] + pmet_HMR_0948 [endoplasmic reticulum] -> 8,9-EET [endoplasmic reticulum] + FAD [endoplasmic reticulum] + H2O [endoplasmic reticulum]
   Genes: CYP2A13

473. (No27) (HMR_0948No27)
   2.1701e-06 prot_P20853 [cytosol] + pmet_HMR_0948 [endoplasmic reticulum] -> 8,9-EET [endoplasmic reticulum] + FAD [endoplasmic reticulum] + H2O [endoplasmic reticulum]
   Genes: CYP2A7

474. (No28) (HMR_0948No28)
   6.5669e-06 prot_P11509 [cytosol] + pmet_HMR_0948 [endoplasmic reticulum] -> 8,9-EET [endoplasmic reticulum] + FAD [endoplasmic reticulum] + H2O [endoplasmic reticulum]
   Genes: CYP2A6

475. (arm) (arm_HMR_0950)
   arachidonate + H+ + NADPH + O2 -> pmet_HMR_0950  (cytosol)
   Genes: CYP3A43 or CYP2D6 or CYP3A5 or CYP2C18 or CYP2E1 or CYP2J2 or CYP19A1 or CYP1B1 or CYP2C9 or CYP2C8 or CYP1A1 or CYP1A2 or CYP4B1 or CYP2U1 or CYP3A4 or CYP3A7 or CYP2C19 or CYP2S1 or CYP4F11 or CYP4Z1 or CYP4F12 or CYP4X1 or CYP4F8 or CYP2B6 or CYP2F1 or CYP2A13 or CYP2A7 or CYP2A6

476. (No1) (HMR_0950No1)
   0.00010808 prot_Q9HB55 + pmet_HMR_0950 -> 11,12-EET + H2O + NADP+  (cytosol)
   Genes: CYP3A43

477. (arm) (arm_HMR_0953)
   11,12-EET + H2O -> pmet_HMR_0953  (cytosol)
   Genes: EPHX2 or EPHX1

478. (No1) (HMR_0953No1)
   5.5556e-05 prot_P34913 + pmet_HMR_0953 -> 11,12-DHET  (cytosol)
   Genes: EPHX2